7,8-dihydroneopterin triphosphate biosynthesis in Antricoccus suffuscus

Class: Cofactor biosynthesis. Proteins placed by automatic annotation (unreviewed entries).

Sub-pathway: 7,8-dihydroneopterin triphosphate from GTP
Step 1 of 1: GTP cyclohydrolase I (EC 3.5.4.16). Genes: folE (CLV47_105219, A0A2T1A269), folE (CLV47_103222, A0A2T1A3Q0)
  GTP + H2O = 7,8-dihydroneopterin 3'-triphosphate + formate + H(+) [RHEA:17473]
